D-alanine biosynthesis in Arthrobacter cheniae

Class: Amino-acid biosynthesis. Proteins placed by automatic annotation (unreviewed entries).

Sub-pathway: D-alanine from L-alanine
Step 1 of 1: alanine racemase (EC 5.1.1.1). Genes: alr (D6T63_13245, A0A3A5M4J3)
  L-alanine = D-alanine [RHEA:20249]
